Pentose and glucuronate interconversions - Desulfocurvibacter africanus subsp. africanus
KEGG pathway daf00040
Organism: Desulfocurvibacter africanus subsp. africanus (Prokaryotes > Bacteria > Thermodesulfobacteriota > Desulfocurvibacter)
Genes are placed on KEGG's reference pathway by orthology. The organism may not use every step.
Only part of this genome's gene assignments is listed here.
Class: Metabolism > Carbohydrate metabolism

[Reactions]
  UDP-glucose <=> UDP-glucuronate. UDP-glucose + H2O + 2 NAD+ <=> UDP-glucuronate + 2 NADH + 2 H+ (R00286, EC 1.1.1.22). Catalysed by UDPglucose 6-dehydrogenase: Desaf_2725.
  D-Glucose 1-phosphate => UDP-glucose. UTP + D-Glucose 1-phosphate <=> Diphosphate + UDP-glucose (R00289, EC 2.7.7.9). Catalysed by UTP--glucose-1-phosphate uridylyltransferase: Desaf_0875, Desaf_3280.
  D-Ribulose 1-phosphate <=> Glycerone phosphate + Glycolaldehyde (R12696, EC 4.1.2.17). Catalysed by L-fuculose-phosphate aldolase: Desaf_0591.
